Glycolysis / Gluconeogenesis - Geomonas paludis
KEGG pathway gpl00010
Organism: Geomonas paludis (Prokaryotes > Bacteria > Thermodesulfobacteriota > Geomonas)
The steps and any description are KEGG's general ones. This genome's genes are matched to them by orthology.
Class: Metabolism > Carbohydrate metabolism

Gluconeogenesis, oxaloacetate => fructose-6P (module M00003, complete in this genome):
1) Oxaloacetate => Phosphoenolpyruvate. GTP + Oxaloacetate <=> GDP + Phosphoenolpyruvate + CO2 (R00431, EC 4.1.1.32). Catalysed by phosphoenolpyruvate carboxykinase (GTP): M1B72_18005. Alternatively: ITP + Oxaloacetate <=> IDP + Phosphoenolpyruvate + CO2 (R00726, EC 4.1.1.32). Catalysed by phosphoenolpyruvate carboxykinase (GTP): M1B72_18005. Alternatively: ATP + Oxaloacetate <=> ADP + Phosphoenolpyruvate + CO2 (R00341, EC 4.1.1.49). Catalysed by phosphoenolpyruvate carboxykinase (ATP): pckA (M1B72_18010).
2) Phosphoenolpyruvate <=> 2-Phospho-D-glycerate. 2-Phospho-D-glycerate <=> Phosphoenolpyruvate + H2O (R00658, EC 4.2.1.11). Catalysed by enolase 1/2/3: eno (M1B72_17395).
3) 2-Phospho-D-glycerate <=> 3-Phospho-D-glycerate (R01518, EC 5.4.2.11, 5.4.2.12). Catalysed by 2,3-bisphosphoglycerate-dependent phosphoglycerate mutase: gpmA (M1B72_03035); 2,3-bisphosphoglycerate-independent phosphoglycerate mutase: gpmI (M1B72_01725); 2,3-bisphosphoglycerate-independent phosphoglycerate mutase: M1B72_09315.
4) 3-Phospho-D-glycerate <=> 3-Phospho-D-glyceroyl phosphate. ATP + 3-Phospho-D-glycerate <=> ADP + 3-Phospho-D-glyceroyl phosphate (R01512, EC 2.7.2.3). Catalysed by phosphoglycerate kinase: pgk (M1B72_09990).
5) 3-Phospho-D-glyceroyl phosphate <=> D-Glyceraldehyde 3-phosphate. D-Glyceraldehyde 3-phosphate + Orthophosphate + NAD+ <=> 3-Phospho-D-glyceroyl phosphate + NADH + H+ (R01061, EC 1.2.1.12). Catalysed by glyceraldehyde 3-phosphate dehydrogenase (phosphorylating): M1B72_01655, gap (M1B72_09995).
6) D-Glyceraldehyde 3-phosphate <=> Glycerone phosphate (R01015, EC 5.3.1.1). Catalysed by triosephosphate isomerase (TIM): tpiA (M1B72_09985).
7) Glycerone phosphate + D-Glyceraldehyde 3-phosphate <=> D-Fructose 1,6-bisphosphate. D-Fructose 1,6-bisphosphate <=> Glycerone phosphate + D-Glyceraldehyde 3-phosphate (R01068, EC 4.1.2.13). Catalysed by fructose-bisphosphate aldolase, class II: M1B72_17340.
8) D-Fructose 1,6-bisphosphate => D-Fructose 6-phosphate. D-Fructose 1,6-bisphosphate + H2O <=> D-Fructose 6-phosphate + Orthophosphate (R00762, EC 3.1.3.11). Catalysed by fructose-1,6-bisphosphatase I: M1B72_09620.

Glycolysis (Embden-Meyerhof pathway), glucose => pyruvate (module M00001, complete in this genome):
1) alpha-D-Glucose => alpha-D-Glucose 6-phosphate. ATP + alpha-D-Glucose <=> ADP + alpha-D-Glucose 6-phosphate (R01786, EC 2.7.1.2). Catalysed by glucokinase: glk (M1B72_11855); glucokinase: M1B72_06335.
2) alpha-D-Glucose 6-phosphate <=> D-Fructose 6-phosphate (R13199, EC 5.3.1.9). Catalysed by glucose-6-phosphate isomerase: M1B72_03565.
3) D-Fructose 6-phosphate => D-Fructose 1,6-bisphosphate. ATP + D-Fructose 6-phosphate <=> ADP + D-Fructose 1,6-bisphosphate (R00756, EC 2.7.1.11). Catalysed by 6-phosphofructokinase 1: pfkA (M1B72_12280); ATP-dependent phosphofructokinase / diphosphate-dependent phosphofructokinase: M1B72_14290, M1B72_15265.
4) D-Fructose 1,6-bisphosphate <=> Glycerone phosphate + D-Glyceraldehyde 3-phosphate. Reaction R01068 (M1B72_17340), as in step 7 of module M00003.
5) Glycerone phosphate <=> D-Glyceraldehyde 3-phosphate. Reaction R01015 (tpiA), as in step 6 of module M00003.
6) D-Glyceraldehyde 3-phosphate <=> 3-Phospho-D-glyceroyl phosphate. Reaction R01061 (M1B72_01655, gap), as in step 5 of module M00003.
7) 3-Phospho-D-glyceroyl phosphate <=> 3-Phospho-D-glycerate. Reaction R01512 (pgk), as in step 4 of module M00003.
8) 3-Phospho-D-glycerate <=> 2-Phospho-D-glycerate. Reaction R01518 (gpmA, gpmI, M1B72_09315), as in step 3 of module M00003.
9) 2-Phospho-D-glycerate <=> Phosphoenolpyruvate. Reaction R00658 (eno), as in step 2 of module M00003.
10) Phosphoenolpyruvate => Pyruvate. ATP + Pyruvate <=> ADP + Phosphoenolpyruvate (R00200, EC 2.7.1.40). Catalysed by pyruvate kinase: pyk (M1B72_16260).

Pyruvate oxidation, pyruvate => acetyl-CoA (module M00307, complete in this genome):
1) Pyruvate + Thiamin diphosphate => 2-(alpha-Hydroxyethyl)thiamine diphosphate. Pyruvate + Thiamin diphosphate <=> 2-(alpha-Hydroxyethyl)thiamine diphosphate + CO2 (R00014, EC 1.2.4.1). Catalysed by pyruvate dehydrogenase E1 component subunit alpha: pdhA (M1B72_10395), pdhA (M1B72_19445); pyruvate dehydrogenase E1 component subunit beta: M1B72_10415, M1B72_19440.
2) 2-(alpha-Hydroxyethyl)thiamine diphosphate + Enzyme N6-(lipoyl)lysine <=> [Dihydrolipoyllysine-residue acetyltransferase] S-acetyldihydrolipoyllysine + Thiamin diphosphate (R03270, EC 1.2.4.1). Catalysed by pyruvate dehydrogenase E1 component subunit alpha: pdhA; pyruvate dehydrogenase E1 component subunit beta: M1B72_10415, M1B72_19440.
3) [Dihydrolipoyllysine-residue acetyltransferase] S-acetyldihydrolipoyllysine <=> Acetyl-CoA + Enzyme N6-(dihydrolipoyl)lysine. Acetyl-CoA + Enzyme N6-(dihydrolipoyl)lysine <=> CoA + [Dihydrolipoyllysine-residue acetyltransferase] S-acetyldihydrolipoyllysine (R02569, EC 2.3.1.12). Catalysed by pyruvate dehydrogenase E2 component (dihydrolipoyllysine-residue acetyltransferase): M1B72_10420, M1B72_19435.
- Alternative to steps 1-3: Pyruvate => Acetyl-CoA. Pyruvate + CoA + NAD+ <=> Acetyl-CoA + CO2 + NADH + H+ (R00209, EC 1.2.1.104). Catalysed by pyruvate dehydrogenase E1 component subunit alpha: pdhA; pyruvate dehydrogenase E1 component subunit beta: M1B72_10415, M1B72_19440; dihydrolipoyl dehydrogenase: lpdA (M1B72_18140); pyruvate dehydrogenase E2 component (dihydrolipoyllysine-residue acetyltransferase): M1B72_10420, M1B72_19435. Alternatively: 2 Reduced ferredoxin + Acetyl-CoA + CO2 + 2 H+ <=> 2 Oxidized ferredoxin + Pyruvate + CoA (R01196, EC 1.2.7.1, 1.2.7.11). Catalysed by pyruvate ferredoxin oxidoreductase alpha subunit: M1B72_17805; pyruvate ferredoxin oxidoreductase beta subunit: M1B72_17800; 2-oxoglutarate/2-oxoacid ferredoxin oxidoreductase subunit alpha: M1B72_14665, M1B72_15550; 2-oxoglutarate/2-oxoacid ferredoxin oxidoreductase subunit beta: M1B72_14660, M1B72_15545; pyruvate-ferredoxin/flavodoxin oxidoreductase: nifJ (M1B72_00320), nifJ (M1B72_16325), nifJ (M1B72_21315). Alternatively: Pyruvate + CoA + Oxidized flavodoxin <=> Acetyl-CoA + CO2 + Reduced flavodoxin (R10866, EC 1.2.8.1). Catalysed by pyruvate-ferredoxin/flavodoxin oxidoreductase: nifJ.
4) Enzyme N6-(dihydrolipoyl)lysine <=> Enzyme N6-(lipoyl)lysine. Enzyme N6-(dihydrolipoyl)lysine + NAD+ <=> Enzyme N6-(lipoyl)lysine + NADH + H+ (R07618, EC 1.8.1.4). Catalysed by dihydrolipoyl dehydrogenase: lpdA.

Further reactions:
- beta-D-Glucose => beta-D-Glucose 6-phosphate. ATP + beta-D-Glucose <=> ADP + beta-D-Glucose 6-phosphate (R01600, EC 2.7.1.2). Catalysed by glucokinase: glk; glucokinase: M1B72_06335.
- alpha-D-Glucose 6-phosphate <=> beta-D-Glucose 6-phosphate (R02739, EC 5.3.1.9). Catalysed by glucose-6-phosphate isomerase: M1B72_03565.
- alpha-D-Glucose 6-phosphate <=> beta-D-Fructose 6-phosphate (R02740, EC 5.3.1.9). Catalysed by glucose-6-phosphate isomerase: M1B72_03565.
- D-Fructose 6-phosphate <=> D-Fructose 1,6-bisphosphate. Diphosphate + D-Fructose 6-phosphate <=> Orthophosphate + D-Fructose 1,6-bisphosphate (R00764, EC 2.7.1.90). Catalysed by ATP-dependent phosphofructokinase / diphosphate-dependent phosphofructokinase: M1B72_14290, M1B72_15265.
- D-Glyceraldehyde 3-phosphate => 3-Phospho-D-glycerate. D-Glyceraldehyde 3-phosphate + NADP+ + H2O <=> 3-Phospho-D-glycerate + NADPH + H+ (R01058, EC 1.2.1.9). Catalysed by glyceraldehyde-3-phosphate dehydrogenase (NADP+): M1B72_08425.
- Pyruvate <=> Phosphoenolpyruvate. ATP + Pyruvate + Orthophosphate <=> AMP + Phosphoenolpyruvate + Diphosphate (R00206, EC 2.7.9.1). Catalysed by pyruvate, orthophosphate dikinase: ppdK (M1B72_18470).
- Acetate => Acetyl-CoA. ATP + Acetate + CoA <=> AMP + Diphosphate + Acetyl-CoA (R00235, EC 6.2.1.1). Catalysed by acetyl-CoA synthetase: M1B72_05085.
- Ethanol <=> Acetaldehyde. Ethanol + NADP+ <=> Acetaldehyde + NADPH + H+ (R00746, EC 1.1.1.2). Catalysed by alcohol dehydrogenase (NADP+): M1B72_19725.
- Ethanol <=> Acetaldehyde. Ethanol + NAD+ <=> Acetaldehyde + NADH + H+ (R00754, EC 1.1.1.1). Catalysed by alcohol dehydrogenase: M1B72_06475.

Modules complete in this genome:
- Glycolysis, core module involving three-carbon compounds (M00002)
- Gluconeogenesis, oxaloacetate => fructose-6P (M00003)
- Glycolysis (Embden-Meyerhof pathway), glucose => pyruvate (M00001)
- Pyruvate oxidation, pyruvate => acetyl-CoA (M00307)
